YL32 (AGStecher/OMM12-Resource): cyanide degradation
Organism: Enterocloster clostridioformis
3 reactions.

reaction | equation | compartment | EC | gene rule | PMID
rxn02041_c0: Cysteine hydrogen-sulfide-lyase (adding HCN) | HCN + Cysteine ⇌ H+ + H2S + L-3-Cyanoalanine | cytosol | 4.4.1.9 | - | -
rxn02516_c0: L-cysteine hydrogen-sulfide-lyase (adding HCN) | L-Cysteine + HCN → H+ + H2S + L-3-Cyanoalanine | cytosol | 4.4.1.9 | - | -
rxn15370_c0: Cysteine hydrogen-sulfide-lyase (adding HCN) | HCN + D-Cysteine → H+ + H2S + L-3-Cyanoalanine | cytosol | 4.4.1.9 | - | -